CNGA1: predicted functional interactions
Reactome functional interaction network. Organism: Homo sapiens.

- CNGA1 has a predicted functional interaction (classifier score) with CNGA3 (0.88), CNGB3 (0.89), SLC24A1 (0.91).